Flavonoid, isoflavonoid, and polyphenol metabolism in Bacillus pumilus SAFR 032
Subsystem of AGORA2 Bacillus pumilus SAFR 032, a genome-scale metabolic model of Bacillus pumilus SAFR 032, version 2.01. It holds 22 reactions and 12 genes.

1. S-Adenosyl-L-methionine:zymosterol C-methyltransferase
   S-Adenosyl-L-methionine + zymosterol <-> S-Adenosyl-L-homocysteine + Fecosterol + H+  (cytosol)
   Genes: BPUM_RS09620 [WP_012010306.1] or BPUM_RS09620

2. S-Adenosyl-L-methionine: Cycloartenol Methyltransferase
   S-Adenosyl-L-methionine + Cycloartenol <-> 24-Methylenecycloartanol + S-Adenosyl-L-homocysteine + H+  (cytosol)
   Genes: BPUM_RS09620 or BPUM_RS09620 [WP_012010306.1]

3. S-adenosyl-L-methionine:16-methoxy-2,3-dihydro-3-hydroxytabersonine N-methyltransferase
   16-Methoxy-2,3-dihydro-3-hydroxytabersonine + S-Adenosyl-L-methionine <-> S-Adenosyl-L-homocysteine + Deacetoxyvindoline + H+  (cytosol)
   Genes: panB [WP_012010358.1] or panB [BPUM_RS09905]

4. 2,7-dihydroxy-4-methoxyisoflavanone hydro-lyase
   2,7-Dihydroxy-4-methoxyisoflavanone <-> Formononetin + H2O  (cytosol)
   Genes: BPUM_RS06350 [WP_012009737.1]

5. Deoxylimonate A-ring-lactonohydrolase
   Deoxylimonate + H2O <-> Deoxylimononic acid D-ring-lactone + H+  (cytosol)
   Genes: WP_041816326.1 or BPUM_RS13345

6. Gamma-Coniceine reductase
   gamma-Coniceine + NADPH <-> Coniine + NADP+  (cytosol)
   Genes: pruA [WP_012008868.1]

7. hydroxycinnamoyl-CoA:anthocyanidin 3,5-diglucoside 5-O-glucoside-6-O-hydroxycinnamoyltransferase
   Caffeoyl-CoA + Pelargonidin 3,5-di-beta-D-glucoside <-> CoA + H+ + Pelargonidin 3-glucoside 5-caffeoylglucoside  (cytosol)
   Genes: glmU [BPUM_RS00320]

8. hydroxycinnamoyl-CoA:anthocyanidin 3,5-diglucoside 5-O-glucoside-6-O-hydroxycinnamoyltransferase
   Caffeoyl-CoA + Delphinidin 3,5-diglucoside <-> CoA + Delphinidin 3-glucoside 5-caffoyl-glucoside + H+  (cytosol)
   Genes: glmU [BPUM_RS00320]

9. hydroxycinnamoyl-CoA:anthocyanidin 3,5-diglucoside 5-O-glucoside-6-O-hydroxycinnamoyltransferase
   4-coumaroyl-CoA(4-) + Pelargonidin 3,5-di-beta-D-glucoside <-> Pelargonidin 3-O-beta-D-glucoside 5-O-(6-coumaroyl-beta-D-glucoside) + CoA  (cytosol)
   Genes: glmU [BPUM_RS00320]

10. hydroxycinnamoyl-CoA:anthocyanidin 3,5-diglucoside 5-O-glucoside-6-O-hydroxycinnamoyltransferase
   4-coumaroyl-CoA(4-) + Delphinidin 3,5-diglucoside <-> Delphinidin 3-O-beta-D-glucoside 5-O-(6-coumaroyl-beta-D-glucoside) + CoA  (cytosol)
   Genes: glmU [BPUM_RS00320]

11. hydroxycinnamoyl-CoA:anthocyanidin 3,5-diglucoside 5-O-glucoside-6-O-hydroxycinnamoyltransferase
   Caffeoyl-CoA + Cyanin <-> Cyanidin 3-glucoside 5-caffeoylglucoside + CoA + H+  (cytosol)
   Genes: glmU [BPUM_RS00320]

12. hydroxycinnamoyl-CoA:anthocyanidin 3,5-diglucoside 5-O-glucoside-6-O-hydroxycinnamoyltransferase
   4-coumaroyl-CoA(4-) + Cyanin <-> Cyanidin 3-O-beta-D-glucoside 5-O-(6-coumaroyl-beta-D-glucoside) + CoA  (cytosol)
   Genes: glmU [BPUM_RS00320]

13. 2-hydroxy-2,3-dihydrogenistein hydro-lyase (genistein-forming)
   2-Hydroxy-2,3-dihydrogenistein <-> Genistein + H2O  (cytosol)
   Genes: BPUM_RS06350 [WP_012009737.1]

14. Kievitone-hydrate hydro-lyase
   Kievitone hydrate <-> H2O + Kievitone  (cytosol)
   Genes: acnA [BPUM_RS08560]

15. (R)-mandelate:NAD+ 2-oxidoreductase
   NAD+ + (R)-Mandelate <-> Benzoylformate + H+ + NADH  (cytosol)
   Genes: asd [WP_012010004.1] or asd [BPUM_RS07960]

16. quinolin-2-ol, NADH:oxygen oxidoreductase (5,6-hydroxylating)
   2-Quinolinol + H+ + NADH + O2 -> 2,5,6-Trihydroxy-5,6-dihydroquinoline + NAD+  (cytosol)
   Genes: ytvA [WP_012010962.1] or ytvA [WP_003214597.1]

17. quercetin:oxygen 2,3-oxidoreductase (decyclizing)
   O2 + Quercetin <-> 2-Protocatechoylphloroglucinolcarboxylate + carbon monoxide  (cytosol)
   Genes: BPUM_RS01380

18. (R)-(+)-Citronellal:NAD+ Oxidoreductase
   H2O + NAD+ + (R)-(+)-Citronellal <-> Citronellate + 2 H+ + NADH  (cytosol)
   Genes: asd [WP_012010004.1] or asd [BPUM_RS07960]

19. (S)-(-)-Citronellal:NAD+ Oxidoreductase
   H2O + NAD+ + (S)-3,7-Dimethyloct-6-enal <-> Citronellate + 2 H+ + NADH  (cytosol)
   Genes: asd [BPUM_RS07960] or asd [WP_012010004.1]

20. 2,7,4-trihydroxyisoflavanone hydro-lyase (daidzein-forming)
   2,7,4-Trihydroxyisoflavanone <-> Daidzein + H2O  (cytosol)
   Genes: BPUM_RS06350 [WP_012009737.1]

21. violaxanthin-neoxanthin isomerase (epoxide-opening)
   Violaxanthin <-> Neoxanthin  (cytosol)
   Genes: BPUM_RS04340 [WP_012009354.1]

22. violaxanthin-neoxanthin isomerase (epoxide-opening)
   9-cis-Neoxanthin <-> 9-cis-Violaxanthin  (cytosol)
   Genes: BPUM_RS04340 [WP_012009354.1]

Genes: BPUM_RS09620, BPUM_RS06350, WP_041816326.1, BPUM_RS13345, pruA, glmU, acnA, panB, asd, ytvA, BPUM_RS01380, BPUM_RS04340